L-lysine biosynthesis via DAP pathway in Marinobacter lipolyticus SM19

Class: Amino-acid biosynthesis. Proteins placed by automatic annotation (unreviewed entries).

Sub-pathway: (S)-tetrahydrodipicolinate from L-aspartate
Step 1 of 4: aspartate kinase (EC 2.7.2.4). Genes: MARLIPOL_16304 (R8AXA6)
  L-aspartate + ATP = 4-phospho-L-aspartate + ADP [RHEA:23776]
Step 2 of 4: aspartate-semialdehyde dehydrogenase (EC 1.2.1.11). Genes: asd (MARLIPOL_07954, R8B261)
  L-aspartate 4-semialdehyde + phosphate + NADP(+) = 4-phospho-L-aspartate + NADPH + H(+) [RHEA:24284]
Step 3 of 4: 4-hydroxy-tetrahydrodipicolinate synthase (EC 4.3.3.7). Genes: dapA (MARLIPOL_08509, R8B2G3)
  L-aspartate 4-semialdehyde + pyruvate = (2S,4S)-4-hydroxy-2,3,4,5-tetrahydrodipicolinate + H2O + H(+) [RHEA:34171]
Step 4 of 4: 4-hydroxy-tetrahydrodipicolinate reductase (EC 1.17.1.8). Genes: dapB (MARLIPOL_04435, R8B3V8)
  (S)-2,3,4,5-tetrahydrodipicolinate + NAD(+) + H2O = (2S,4S)-4-hydroxy-2,3,4,5-tetrahydrodipicolinate + NADH + H(+) [RHEA:35323]
  (S)-2,3,4,5-tetrahydrodipicolinate + NADP(+) + H2O = (2S,4S)-4-hydroxy-2,3,4,5-tetrahydrodipicolinate + NADPH + H(+) [RHEA:35331]

Sub-pathway: LL-2,6-diaminopimelate from (S)-tetrahydrodipicolinate (succinylase route)
Step 1 of 3: 2,3,4,5-tetrahydropyridine-2,6-dicarboxylate N-succinyltransferase (EC 2.3.1.117). Genes: dapD (MARLIPOL_16744, R8AWT9)
  (S)-2,3,4,5-tetrahydrodipicolinate + succinyl-CoA + H2O = (S)-2-succinylamino-6-oxoheptanedioate + CoA [RHEA:17325]
Step 3 of 3: succinyl-diaminopimelate desuccinylase (EC 3.5.1.18). Genes: dapE (MARLIPOL_16739, R8AWT7)
  N-succinyl-(2S,6S)-2,6-diaminopimelate + H2O = (2S,6S)-2,6-diaminopimelate + succinate [RHEA:22608]

Sub-pathway: DL-2,6-diaminopimelate from LL-2,6-diaminopimelate
Step 1 of 1: diaminopimelate epimerase (EC 5.1.1.7). Genes: dapF (MARLIPOL_15182, R8AXV1)
  (2S,6S)-2,6-diaminopimelate = meso-2,6-diaminopimelate [RHEA:15393]

Sub-pathway: L-lysine from DL-2,6-diaminopimelate
Step 1 of 1: diaminopimelate decarboxylase (EC 4.1.1.20). Genes: lysA (MARLIPOL_15177, R8AXU1)
  meso-2,6-diaminopimelate + H(+) = L-lysine + CO2 [RHEA:15101]
